# RNA biosynthesis > RNA polymerase II-dependent transcription > transcription co-activation > MEDIATOR complex > middle module > component MED21

Organism: Vaccinium macrocarpon
Source: MapMan bin assignment (PLAZA 5.0)

Genes assigned to this bin (1):
- vmacro03693

Identifier: 15.3.4.4.2.5
Parent bin: RNA biosynthesis > RNA polymerase II-dependent transcription > transcription co-activation > MEDIATOR complex > middle module
